A KEGG organism pathway
Organism: Modestobacter italicus (Prokaryotes > Bacteria > Actinomycetota > Modestobacter)
Genes are placed on KEGG's reference pathway by orthology. The organism may not use every step.

Reactions:
* 1D-myo-Inositol 3-phosphate => myo-Inositol. 1D-myo-Inositol 3-phosphate + H2O <=> myo-Inositol + Orthophosphate (R01187, EC 3.1.3.25). Catalysed by myo-inositol-1(or 4)-monophosphatase: suhB (MODMU_3931).
* Inositol 1-phosphate => myo-Inositol. Inositol 1-phosphate + H2O <=> myo-Inositol + Orthophosphate (R01185, EC 3.1.3.25). Catalysed by myo-inositol-1(or 4)-monophosphatase: suhB.
* myo-Inositol <=> 2,4,6/3,5-Pentahydroxycyclohexanone. myo-Inositol + NAD+ <=> 2,4,6/3,5-Pentahydroxycyclohexanone + NADH + H+ (R01183, EC 1.1.1.18). Catalysed by myo-inositol 2-dehydrogenase / D-chiro-inositol 1-dehydrogenase: MODMU_1080, MODMU_2245.
* 2,4,6/3,5-Pentahydroxycyclohexanone <=> 3D-3,5/4-Trihydroxycyclohexane-1,2-dione. 2,4,6/3,5-Pentahydroxycyclohexanone <=> 3D-3,5/4-Trihydroxycyclohexane-1,2-dione + H2O (R02782, EC 4.2.1.44). Catalysed by inosose dehydratase: MODMU_2735, conserved protein of unknown function (MODMU_2736).
* 3-Oxopropanoate => Acetyl-CoA. 3-Oxopropanoate + CoA + NAD+ <=> Acetyl-CoA + CO2 + NADH + H+ (R00705, EC 1.2.1.18, 1.2.1.27). Catalysed by malonate-semialdehyde dehydrogenase (acetylating) / methylmalonate-semialdehyde dehydrogenase: MODMU_2360.
* 3-Oxopropanoate => Acetyl-CoA. 3-Oxopropanoate + CoA + NADP+ <=> Acetyl-CoA + CO2 + NADPH + H+ (R00706, EC 1.2.1.18). Catalysed by malonate-semialdehyde dehydrogenase (acetylating) / methylmalonate-semialdehyde dehydrogenase: MODMU_2360.
* Glycerone phosphate => D-Glyceraldehyde 3-phosphate. D-Glyceraldehyde 3-phosphate <=> Glycerone phosphate (R01015, EC 5.3.1.1). Catalysed by triosephosphate isomerase (TIM): tpiA (MODMU_3627).
* 1D-myo-Inositol 3-phosphate => 1-Phosphatidyl-1D-myo-inositol 3-phosphate. 1D-myo-Inositol 3-phosphate + CDP-diacylglycerol <=> 1-Phosphatidyl-1D-myo-inositol 3-phosphate + CMP (R13328, EC 2.7.8.-). Catalysed by phosphatidylinositol phosphate synthase: MODMU_3366.
* myo-Inositol 4-phosphate => myo-Inositol. myo-Inositol 4-phosphate + H2O <=> myo-Inositol + Orthophosphate (R01186, EC 3.1.3.25). Catalysed by myo-inositol-1(or 4)-monophosphatase: suhB.
* D-Glucose 6-phosphate <=> 1D-myo-Inositol 3-phosphate (R07324, EC 5.5.1.4). Catalysed by myo-inositol-1-phosphate synthase: MODMU_0877, MODMU_5575.
* 1D-chiro-Inositol <=> 1-Keto-D-chiro-inositol. 1D-chiro-Inositol + NAD+ <=> 1-Keto-D-chiro-inositol + NADH + H+ (R09951, EC 1.1.1.369). Catalysed by myo-inositol 2-dehydrogenase / D-chiro-inositol 1-dehydrogenase: MODMU_1080, MODMU_2245.

Compounds on the reference map, across all species:
Acetyl-CoA; D-Glucose 6-phosphate; Glycerone phosphate; D-Glyceraldehyde 3-phosphate; myo-Inositol; D-Glucuronate; 3-Oxopropanoate; D-Tagaturonate; 1,2-Diacyl-sn-glycerol; 2,4,6/3,5-Pentahydroxycyclohexanone; Inositol 1-phosphate; 1-Phosphatidyl-D-myo-inositol; Phytic acid; 1D-myo-Inositol 1,4-bisphosphate; 1D-myo-Inositol 1,3,4-trisphosphate; D-myo-Inositol 1,4,5-trisphosphate; 1D-myo-Inositol 1,3,4,5-tetrakisphosphate; 1-Phosphatidyl-1D-myo-inositol 4-phosphate; 1D-myo-Inositol 1,3,4,5,6-pentakisphosphate; myo-Inositol 4-phosphate; D-Bornesitol; L-Bornesitol; 1D-myo-Inositol 3-phosphate; D-myo-Inositol 1,3-bisphosphate; D-myo-Inositol 3,4-bisphosphate; 3D-3,5/4-Trihydroxycyclohexane-1,2-dione; 1D-myo-Inositol 1,3,4,6-tetrakisphosphate; 1D-myo-Inositol 3,4,5,6-tetrakisphosphate; 1-Phosphatidyl-1D-myo-inositol 3-phosphate; D-myo-Inositol 1,2,4,5,6-pentakisphosphate; Inositol 1,2,3,5,6-pentakisphosphate; 1-Phosphatidyl-D-myo-inositol 4,5-bisphosphate; Phosphatidylinositol-3,4,5-trisphosphate; scyllo-Inositol; 2-Deoxy-5-keto-D-gluconic acid; 2-Deoxy-5-keto-D-gluconic acid 6-phosphate; 1-Diphosinositol pentakisphosphate; 5-PP-InsP5; 1-Phosphatidyl-1D-myo-inositol 3,4-bisphosphate; 1D-myo-Inositol 1,4,5,6-tetrakisphosphate; 1-Phosphatidyl-1D-myo-inositol 3,5-bisphosphate; 1-Phosphatidyl-1D-myo-inositol 5-phosphate; 5-Deoxy-D-glucuronate; CDP-1L-myo-inositol; Bis(1L-myo-inositol)-3,1'-phosphate 1-phosphate; 1D-chiro-Inositol; 1-Keto-D-chiro-inositol; 1D-myo-Inositol 1,5-bis(diphosphate) 2,3,4,6-tetrakisphosphate; 3-Dehydro-scyllo-inosose; 5-Dehydro-L-gluconate

This pathway is Inositol phosphate metabolism - Modestobacter italicus.
KEGG pathway mmar00562
Class: Metabolism > Carbohydrate metabolism

Related pathways:
* Glycolysis / Gluconeogenesis; Citrate cycle (TCA cycle); Pentose and glucuronate interconversions; Glycerophospholipid metabolism
